Benzoate degradation in Candidatus Phytoplasma australiense
Subsystem of KBase model GCF_000069925.1, a genome-scale metabolic model of Candidatus Phytoplasma australiense. It holds 3 reactions.
The model file names no subsystems; reactions are grouped by the subsystem or pathway that their identifiers have in BiGG, VMH, KEGG or MetaCyc, so a group may be only a fragment of its pathway.

1. 4-hydroxybenzoate,NADPH:oxygen oxidoreductase (3-hydroxylating) (rxn00962_c0), EC 1.14.13.2, 1.14.13.33
   H2O + NADP + Protocatechuate -> NADPH + O2 + H+ + 4-Hydroxybenzoate  (cytosol)

2. 2-hydroxymuconate-semialdehyde formylhydrolase (rxn01896_c0), EC 3.7.1.9
   Formate + H+ + Oxopent-4-enoate -> H2O + 2-Hydroxymuconic semialdehyde  (cytosol)

3. Catechol:oxygen 2,3-oxidoreductase(decyclizing) (rxn00587_c0), EC 1.13.11.2
   H+ + 2-Hydroxymuconic semialdehyde -> O2 + Catechol  (cytosol)